Lipoprotein biosynthesis (diacylglyceryl transfer) in Nocardia cyriacigeorgica GUH-2

Class: Protein modification. Proteins placed by automatic annotation (unreviewed entries).

Member: phosphatidylglycerol--prolipoprotein diacylglyceryl transferase (EC 2.5.1.145). Genes: lgt (NOCYR_2023, H6QZ54)
  L-cysteinyl-[prolipoprotein] + a 1,2-diacyl-sn-glycero-3-phospho-(1'-sn-glycerol) = an S-1,2-diacyl-sn-glyceryl-L-cysteinyl-[prolipoprotein] + sn-glycerol 1-phosphate + H(+) [RHEA:56712]
